Organism: Naganishia liquefaciens. Proteins placed by automatic annotation (unreviewed entries).

Other members. Genes: NliqN6_4857 (A0A8H3TX60), NliqN6_5803 (A0A8H3TXH7), NliqN6_3726 (A0A8H3YF82)

Pathway: oxidative phosphorylation (energy metabolism) in Naganishia liquefaciens.
